Phospholipid metabolism in Sediminibacillus halophilus

Class: Lipid metabolism. Proteins placed by automatic annotation (unreviewed entries).

Member: acyl phosphate:glycerol-3-phosphate acyltransferase (EC 2.3.1.275). Genes: plsY (SAMN05216244_0485, A0A1G9M8S6)
  an acyl phosphate + sn-glycerol 3-phosphate = a 1-acyl-sn-glycero-3-phosphate + phosphate [RHEA:34075]
Member: phosphate acyltransferase (EC 2.3.1.274). Genes: plsX (SAMN05216244_0643, A0A1G9MM67)
  a fatty acyl-[ACP] + phosphate = an acyl phosphate + holo-[ACP] [RHEA:42292]
